phaeogem Hapterophycus canaliculatus MALE: gluconeogenesis II (Methanobacterium thermoautotrophicum)
Organism: Hapterophycus canaliculatus
10 reactions and 133 genes.

- 2-phospho-D-glycerate <=> phosphoenolpyruvate + H2O in the cytosol. 2-Phospho-D-glycerate hydro-lyase, encoded by (H_canaliculatus_M_contigs1729_1_1 and H_canaliculatus_M_contigs11350_2_1) or (H_canaliculatus_M_contigs47197_1_1) or (H_canaliculatus_M_contigs612_3_2) or (H_canaliculatus_M_contigs60569_1_1) or (H_canaliculatus_M_contigs60569_1_1 and H_canaliculatus_M_contigs47197_1_1 and H_canaliculatus_M_contigs49682_1_1 and H_canaliculatus_M_contigs23825_1_1) or (H_canaliculatus_M_contigs23825_1_1) or (H_canaliculatus_M_contigs49682_1_1) or (H_canaliculatus_M_contigs49682_1_1 and H_canaliculatus_M_contigs23825_1_1) or (H_canaliculatus_M_contigs1729_1_1) or (H_canaliculatus_M_contigs60569_1_1 and H_canaliculatus_M_contigs49682_1_1 and H_canaliculatus_M_contigs23825_1_1).
- phosphoenolpyruvate + hydrogencarbonate => phosphate + oxaloacetate in the cytosol. PEP carboxylase, encoded by (H_canaliculatus_M_contigs16692_2_1) or (H_canaliculatus_M_contigs23614_2_1) or (H_canaliculatus_M_contigs13825_1_1) or (H_canaliculatus_M_contigs33986_1_1) or (H_canaliculatus_M_contigs42396_1_1) or (H_canaliculatus_M_contigs8115_1_2) or (H_canaliculatus_M_contigs8115_1_2 and H_canaliculatus_M_contigs42396_1_1) or (H_canaliculatus_M_contigs13825_1_1 and H_canaliculatus_M_contigs7586_1_1) or (H_canaliculatus_M_contigs23614_2_1 and H_canaliculatus_M_contigs8115_1_2 and H_canaliculatus_M_contigs23614_3_1 and H_canaliculatus_M_contigs60214_1_1 and H_canaliculatus_M_contigs61222_1_1 and H_canaliculatus_M_contigs42396_1_1 and H_canaliculatus_M_contigs33986_1_1) or (H_canaliculatus_M_contigs23614_3_1) or (H_canaliculatus_M_contigs61222_1_1) or (H_canaliculatus_M_contigs44466_1_1) or (H_canaliculatus_M_contigs23614_2_1 and H_canaliculatus_M_contigs23614_3_1 and H_canaliculatus_M_contigs60214_1_1 and H_canaliculatus_M_contigs61222_1_1 and H_canaliculatus_M_contigs33986_1_1) or (H_canaliculatus_M_contigs7586_1_1) or (H_canaliculatus_M_contigs11755_1_1).
- H+ + phosphoenolpyruvate + ADP => pyruvate + ATP in the cytosol. ATP:pyruvate O2-phosphotransferase, encoded by (H_canaliculatus_M_contigs59746_1_1) or (H_canaliculatus_M_contigs24061_1_1) or (H_canaliculatus_M_contigs20497_1_1) or (H_canaliculatus_M_contigs5565_3_1) or (H_canaliculatus_M_contigs72628_1_1) or (H_canaliculatus_M_contigs35184_1_1) or (H_canaliculatus_M_contigs27304_1_1) or (H_canaliculatus_M_contigs26650_1_1) or (H_canaliculatus_M_contigs3730_1_1) or (H_canaliculatus_M_contigs72628_1_1 and H_canaliculatus_M_contigs26650_1_1 and H_canaliculatus_M_contigs39993_1_1) or (H_canaliculatus_M_contigs59746_1_1 and H_canaliculatus_M_contigs24061_1_1) or (H_canaliculatus_M_contigs5565_3_1 and H_canaliculatus_M_contigs27304_1_1 and H_canaliculatus_M_contigs35184_1_1 and H_canaliculatus_M_contigs38478_1_1) or (H_canaliculatus_M_contigs5565_3_1 and H_canaliculatus_M_contigs35184_1_1 and H_canaliculatus_M_contigs38478_1_1) or (H_canaliculatus_M_contigs46176_1_1) or (H_canaliculatus_M_contigs35184_1_1 and H_canaliculatus_M_contigs38478_1_1) or (H_canaliculatus_M_contigs39993_1_1) or (H_canaliculatus_M_contigs48587_1_1 and H_canaliculatus_M_contigs42323_1_1) or (H_canaliculatus_M_contigs42862_1_1) or (H_canaliculatus_M_contigs77022_1_1) or (H_canaliculatus_M_contigs43943_1_1).
- H2O + pyruvate + ATP <=> 2 H+ + phosphate + phosphoenolpyruvate + AMP in the cytosol. ATP:pyruvate,water phosphotransferase, encoded by H_canaliculatus_M_contigs59309_1_1.
- pyruvate + hydrogencarbonate + ATP => H+ + oxaloacetate + ADP + phosphate in the cytosol. Pyruvate:carbon-dioxide ligase (ADP-forming), encoded by (H_canaliculatus_M_contigs21736_1_1 and H_canaliculatus_M_contigs38897_1_1 and H_canaliculatus_M_contigs51949_1_1) or (H_canaliculatus_M_contigs59092_1_1) or (H_canaliculatus_M_contigs21736_1_1 and H_canaliculatus_M_contigs51949_1_1) or (H_canaliculatus_M_contigs13219_1_1) or (H_canaliculatus_M_contigs23211_1_1 and H_canaliculatus_M_contigs46912_1_1) or (H_canaliculatus_M_contigs12795_1_1) or (H_canaliculatus_M_contigs38897_1_1 and H_canaliculatus_M_contigs51949_1_1 and H_canaliculatus_M_contigs21736_1_1 and H_canaliculatus_M_contigs46912_1_1 and H_canaliculatus_M_contigs23211_1_1) or (H_canaliculatus_M_contigs46912_1_1) or (H_canaliculatus_M_contigs53369_1_1) or (H_canaliculatus_M_contigs33032_1_1 and H_canaliculatus_M_contigs38192_1_1 and H_canaliculatus_M_contigs48212_1_1 and H_canaliculatus_M_contigs16180_1_1 and H_canaliculatus_M_contigs39394_1_1).
- 2-phospho-D-glycerate <=> 3-phospho-D-glycerate in the cytosol. phosphoglycerate mutase, encoded by (H_canaliculatus_M_contigs3350_2_1 and H_canaliculatus_M_contigs23995_1_1) or (H_canaliculatus_M_contigs78443_1_1 and H_canaliculatus_M_contigs28837_1_1 and H_canaliculatus_M_contigs14707_1_1) or (H_canaliculatus_M_contigs11254_1_2) or (H_canaliculatus_M_contigs41425_1_1 and H_canaliculatus_M_contigs43831_1_1) or (H_canaliculatus_M_contigs34011_1_1) or (H_canaliculatus_M_contigs11946_2_1) or (H_canaliculatus_M_contigs27675_1_1) or (H_canaliculatus_M_contigs11892_1_1) or (H_canaliculatus_M_contigs7398_1_1) or (H_canaliculatus_M_contigs52991_1_1 and H_canaliculatus_M_contigs57855_1_1) or (H_canaliculatus_M_contigs41425_1_1) or (H_canaliculatus_M_contigs78397_1_1).
- β-D-fructofuranose 1,6-bisphosphate <=> D-glyceraldehyde 3-phosphate + glycerone phosphate in the cytosol. 1,6-Diphosphofructose aldolase, encoded by (H_canaliculatus_M_contigs62683_1_1 and H_canaliculatus_M_contigs20661_1_2) or (H_canaliculatus_M_contigs1240_1_1) or (H_canaliculatus_M_contigs1841_2_1) or (H_canaliculatus_M_contigs5644_1_1 and H_canaliculatus_M_contigs5644_2_1) or (H_canaliculatus_M_contigs18874_1_1) or (H_canaliculatus_M_contigs5644_2_1) or (H_canaliculatus_M_contigs38993_1_1) or (H_canaliculatus_M_contigs55222_1_1 and H_canaliculatus_M_contigs26600_1_2 and H_canaliculatus_M_contigs47868_1_1) or (H_canaliculatus_M_contigs62683_1_1) or (H_canaliculatus_M_contigs37936_1_1) or (H_canaliculatus_M_contigs3520_1_1) or (H_canaliculatus_M_contigs16977_1_1) or (H_canaliculatus_M_contigs55222_1_1 and H_canaliculatus_M_contigs23215_1_1 and H_canaliculatus_M_contigs26600_1_2 and H_canaliculatus_M_contigs47868_1_1) or (H_canaliculatus_M_contigs20661_1_2) or (H_canaliculatus_M_contigs55222_1_1) or (H_canaliculatus_M_contigs30764_1_1 and H_canaliculatus_M_contigs27897_1_1) or (H_canaliculatus_M_contigs1841_2_1 and H_canaliculatus_M_contigs16064_1_1) or (H_canaliculatus_M_contigs37936_1_1 and H_canaliculatus_M_contigs43216_1_1) or (H_canaliculatus_M_contigs48352_1_1) or (H_canaliculatus_M_contigs56415_1_1) or (H_canaliculatus_M_contigs37936_1_1 and H_canaliculatus_M_contigs16977_1_1 and H_canaliculatus_M_contigs3520_1_1 and H_canaliculatus_M_contigs43216_1_1) or (H_canaliculatus_M_contigs46358_1_1 and H_canaliculatus_M_contigs18874_1_1) or (H_canaliculatus_M_contigs38993_1_1 and H_canaliculatus_M_contigs56415_1_1) or (H_canaliculatus_M_contigs23215_1_1) or (H_canaliculatus_M_contigs16064_1_1) or (H_canaliculatus_M_contigs46358_1_1) or (H_canaliculatus_M_contigs26600_1_2) or (H_canaliculatus_M_contigs14461_1_1) or (H_canaliculatus_M_contigs29157_1_1) or (H_canaliculatus_M_contigs43216_1_1).
- D-glyceraldehyde 3-phosphate <=> glycerone phosphate in the cytosol. D-Glyceraldehyde-3-phosphate ketol-isomerase, encoded by (H_canaliculatus_M_contigs36374_1_1) or (H_canaliculatus_M_contigs14866_1_1 and H_canaliculatus_M_contigs52969_1_1) or (H_canaliculatus_M_contigs26651_2_1) or (H_canaliculatus_M_contigs1939_2_1) or (H_canaliculatus_M_contigs52969_1_1) or (H_canaliculatus_M_contigs15538_2_1 and H_canaliculatus_M_contigs53436_1_1 and H_canaliculatus_M_contigs15050_2_1 and H_canaliculatus_M_contigs1426_1_1 and H_canaliculatus_M_contigs15050_1_1) or (H_canaliculatus_M_contigs12726_1_1) or (H_canaliculatus_M_contigs67551_1_1) or (H_canaliculatus_M_contigs14866_1_1) or (H_canaliculatus_M_contigs19476_1_2) or (H_canaliculatus_M_contigs17842_1_1) or (H_canaliculatus_M_contigs8758_1_1 and H_canaliculatus_M_contigs4811_1_1 and H_canaliculatus_M_contigs5471_2_2) or (H_canaliculatus_M_contigs31333_1_1) or (H_canaliculatus_M_contigs60920_1_1).
- α-D-glucose 6-phosphate <=> β-D-fructofuranose 6-phosphate in the cytosol. beta-D-Glucose 6-phosphate ketol-isomerase, encoded by (H_canaliculatus_M_contigs1734_1_1) or (H_canaliculatus_M_contigs18625_1_1) or (H_canaliculatus_M_contigs27134_1_1) or (H_canaliculatus_M_contigs56431_1_1 and H_canaliculatus_M_contigs65713_1_1 and H_canaliculatus_M_contigs34384_1_1 and H_canaliculatus_M_contigs47020_1_1 and H_canaliculatus_M_contigs67640_1_1 and H_canaliculatus_M_contigs43404_1_1) or (H_canaliculatus_M_contigs35519_1_1) or (H_canaliculatus_M_contigs47020_1_1 and H_canaliculatus_M_contigs43404_1_1 and H_canaliculatus_M_contigs56431_1_1) or (H_canaliculatus_M_contigs68614_1_1) or (H_canaliculatus_M_contigs69705_1_1 and H_canaliculatus_M_contigs47393_1_1 and H_canaliculatus_M_contigs27134_1_1) or (H_canaliculatus_M_contigs35519_1_1 and H_canaliculatus_M_contigs68614_1_1) or (H_canaliculatus_M_contigs56431_1_1 and H_canaliculatus_M_contigs65713_1_1 and H_canaliculatus_M_contigs34384_1_1 and H_canaliculatus_M_contigs47020_1_1 and H_canaliculatus_M_contigs67640_1_1 and H_canaliculatus_M_contigs35519_1_1 and H_canaliculatus_M_contigs43404_1_1 and H_canaliculatus_M_contigs68614_1_1) or (H_canaliculatus_M_contigs34384_1_1) or (H_canaliculatus_M_contigs47393_1_1) or (H_canaliculatus_M_contigs69705_1_1) or (H_canaliculatus_M_contigs43404_1_1) or (H_canaliculatus_M_contigs65713_1_1) or (H_canaliculatus_M_contigs47020_1_1 and H_canaliculatus_M_contigs56431_1_1) or (H_canaliculatus_M_contigs69705_1_1 and H_canaliculatus_M_contigs47393_1_1).
- hydrogencarbonate + H+ <=> CO2 + H2O in the cytosol. Carbonic acid hydro-lyase, encoded by (H_canaliculatus_M_contigs12920_1_1 and H_canaliculatus_M_contigs18333_2_1 and H_canaliculatus_M_contigs16439_1_1) or (H_canaliculatus_M_contigs2526_1_1) or (H_canaliculatus_M_contigs40439_1_1) or (H_canaliculatus_M_contigs6124_1_2) or (H_canaliculatus_M_contigs35473_1_1) or (H_canaliculatus_M_contigs5138_1_1) or (H_canaliculatus_M_contigs33851_1_1) or (H_canaliculatus_M_contigs12920_1_1 and H_canaliculatus_M_contigs35473_1_1 and H_canaliculatus_M_contigs16439_1_1 and H_canaliculatus_M_contigs18333_2_1) or (H_canaliculatus_M_contigs12920_1_1 and H_canaliculatus_M_contigs16439_1_1) or (H_canaliculatus_M_contigs33851_1_1 and H_canaliculatus_M_contigs2526_1_1) or (H_canaliculatus_M_contigs16439_1_1) or (H_canaliculatus_M_contigs12920_1_1) or (H_canaliculatus_M_contigs45981_1_1).

Genes: H_canaliculatus_M_contigs1729_1_1, H_canaliculatus_M_contigs11350_2_1, H_canaliculatus_M_contigs47197_1_1, H_canaliculatus_M_contigs612_3_2, H_canaliculatus_M_contigs60569_1_1, H_canaliculatus_M_contigs49682_1_1, H_canaliculatus_M_contigs23825_1_1, H_canaliculatus_M_contigs3350_2_1, H_canaliculatus_M_contigs23995_1_1, H_canaliculatus_M_contigs78443_1_1, H_canaliculatus_M_contigs28837_1_1, H_canaliculatus_M_contigs14707_1_1, H_canaliculatus_M_contigs11254_1_2, H_canaliculatus_M_contigs41425_1_1, H_canaliculatus_M_contigs43831_1_1, H_canaliculatus_M_contigs34011_1_1, H_canaliculatus_M_contigs11946_2_1, H_canaliculatus_M_contigs27675_1_1, H_canaliculatus_M_contigs11892_1_1, H_canaliculatus_M_contigs7398_1_1, H_canaliculatus_M_contigs52991_1_1, H_canaliculatus_M_contigs57855_1_1, H_canaliculatus_M_contigs78397_1_1, H_canaliculatus_M_contigs62683_1_1, H_canaliculatus_M_contigs20661_1_2, H_canaliculatus_M_contigs1240_1_1, H_canaliculatus_M_contigs1841_2_1, H_canaliculatus_M_contigs5644_1_1, H_canaliculatus_M_contigs5644_2_1, H_canaliculatus_M_contigs18874_1_1, H_canaliculatus_M_contigs38993_1_1, H_canaliculatus_M_contigs55222_1_1, H_canaliculatus_M_contigs26600_1_2, H_canaliculatus_M_contigs47868_1_1, H_canaliculatus_M_contigs37936_1_1, H_canaliculatus_M_contigs3520_1_1, H_canaliculatus_M_contigs16977_1_1, H_canaliculatus_M_contigs23215_1_1, H_canaliculatus_M_contigs30764_1_1, H_canaliculatus_M_contigs27897_1_1, H_canaliculatus_M_contigs16064_1_1, H_canaliculatus_M_contigs43216_1_1, H_canaliculatus_M_contigs48352_1_1, H_canaliculatus_M_contigs56415_1_1, H_canaliculatus_M_contigs46358_1_1, H_canaliculatus_M_contigs14461_1_1, H_canaliculatus_M_contigs29157_1_1, H_canaliculatus_M_contigs16692_2_1, H_canaliculatus_M_contigs23614_2_1, H_canaliculatus_M_contigs13825_1_1, H_canaliculatus_M_contigs33986_1_1, H_canaliculatus_M_contigs42396_1_1, H_canaliculatus_M_contigs8115_1_2, H_canaliculatus_M_contigs7586_1_1, H_canaliculatus_M_contigs23614_3_1, H_canaliculatus_M_contigs60214_1_1, H_canaliculatus_M_contigs61222_1_1, H_canaliculatus_M_contigs44466_1_1, H_canaliculatus_M_contigs11755_1_1, H_canaliculatus_M_contigs59746_1_1, H_canaliculatus_M_contigs24061_1_1, H_canaliculatus_M_contigs20497_1_1, H_canaliculatus_M_contigs5565_3_1, H_canaliculatus_M_contigs72628_1_1, H_canaliculatus_M_contigs35184_1_1, H_canaliculatus_M_contigs27304_1_1, H_canaliculatus_M_contigs26650_1_1, H_canaliculatus_M_contigs3730_1_1, H_canaliculatus_M_contigs39993_1_1, H_canaliculatus_M_contigs38478_1_1, H_canaliculatus_M_contigs46176_1_1, H_canaliculatus_M_contigs48587_1_1, H_canaliculatus_M_contigs42323_1_1, H_canaliculatus_M_contigs42862_1_1, H_canaliculatus_M_contigs77022_1_1, H_canaliculatus_M_contigs43943_1_1, H_canaliculatus_M_contigs59309_1_1, H_canaliculatus_M_contigs1734_1_1, H_canaliculatus_M_contigs18625_1_1, H_canaliculatus_M_contigs27134_1_1, H_canaliculatus_M_contigs56431_1_1, H_canaliculatus_M_contigs65713_1_1, H_canaliculatus_M_contigs34384_1_1, H_canaliculatus_M_contigs47020_1_1, H_canaliculatus_M_contigs67640_1_1, H_canaliculatus_M_contigs43404_1_1, H_canaliculatus_M_contigs35519_1_1, H_canaliculatus_M_contigs68614_1_1, H_canaliculatus_M_contigs69705_1_1, H_canaliculatus_M_contigs47393_1_1, H_canaliculatus_M_contigs21736_1_1, H_canaliculatus_M_contigs38897_1_1, H_canaliculatus_M_contigs51949_1_1, H_canaliculatus_M_contigs59092_1_1, H_canaliculatus_M_contigs13219_1_1, H_canaliculatus_M_contigs23211_1_1, H_canaliculatus_M_contigs46912_1_1, H_canaliculatus_M_contigs12795_1_1, H_canaliculatus_M_contigs53369_1_1, H_canaliculatus_M_contigs33032_1_1, H_canaliculatus_M_contigs38192_1_1, H_canaliculatus_M_contigs48212_1_1, H_canaliculatus_M_contigs16180_1_1, H_canaliculatus_M_contigs39394_1_1, H_canaliculatus_M_contigs12920_1_1, H_canaliculatus_M_contigs18333_2_1, H_canaliculatus_M_contigs16439_1_1, H_canaliculatus_M_contigs2526_1_1, H_canaliculatus_M_contigs40439_1_1, H_canaliculatus_M_contigs6124_1_2, H_canaliculatus_M_contigs35473_1_1, H_canaliculatus_M_contigs5138_1_1, H_canaliculatus_M_contigs33851_1_1, H_canaliculatus_M_contigs45981_1_1, H_canaliculatus_M_contigs36374_1_1, H_canaliculatus_M_contigs14866_1_1, H_canaliculatus_M_contigs52969_1_1, H_canaliculatus_M_contigs26651_2_1, H_canaliculatus_M_contigs1939_2_1, H_canaliculatus_M_contigs15538_2_1, H_canaliculatus_M_contigs53436_1_1, H_canaliculatus_M_contigs15050_2_1, H_canaliculatus_M_contigs1426_1_1, H_canaliculatus_M_contigs15050_1_1, H_canaliculatus_M_contigs12726_1_1, H_canaliculatus_M_contigs67551_1_1, H_canaliculatus_M_contigs19476_1_2, H_canaliculatus_M_contigs17842_1_1, H_canaliculatus_M_contigs8758_1_1, H_canaliculatus_M_contigs4811_1_1, H_canaliculatus_M_contigs5471_2_2, H_canaliculatus_M_contigs31333_1_1, H_canaliculatus_M_contigs60920_1_1